# Tp57577_TGAC_v2_gene6763 targets

Organism: Trifolium pratense
Source: PlantRegMap
Method: promoter motif matches that lie in conserved elements or pass the FunTFBS conservation filter

Targets with a functional binding site (FunTFBS) (23):
Tp57577_TGAC_v2_gene29493, Tp57577_TGAC_v2_gene7926, Tp57577_TGAC_v2_gene14962, Tp57577_TGAC_v2_gene16794, Tp57577_TGAC_v2_gene27709, Tp57577_TGAC_v2_gene30505, Tp57577_TGAC_v2_gene26120, Tp57577_TGAC_v2_gene26118, Tp57577_TGAC_v2_gene15939, Tp57577_TGAC_v2_gene18358, Tp57577_TGAC_v2_gene32122, Tp57577_TGAC_v2_gene14950, Tp57577_TGAC_v2_gene8090, Tp57577_TGAC_v2_gene9009, Tp57577_TGAC_v2_gene4626, Tp57577_TGAC_v2_gene18848, Tp57577_TGAC_v2_gene36946, Tp57577_TGAC_v2_gene33260, Tp57577_TGAC_v2_gene37628, Tp57577_TGAC_v2_gene39595, Tp57577_TGAC_v2_gene28206, Tp57577_TGAC_v2_gene37392, Tp57577_TGAC_v2_gene1848

Targets with a motif in a conserved element (68):
Tp57577_TGAC_v2_gene1650, Tp57577_TGAC_v2_gene36660, Tp57577_TGAC_v2_gene30936, Tp57577_TGAC_v2_gene37787, Tp57577_TGAC_v2_gene26888, Tp57577_TGAC_v2_gene9645, Tp57577_TGAC_v2_gene10223, Tp57577_TGAC_v2_gene33694, Tp57577_TGAC_v2_gene2914, Tp57577_TGAC_v2_gene4552, Tp57577_TGAC_v2_gene13032, Tp57577_TGAC_v2_gene2343, Tp57577_TGAC_v2_gene23746, Tp57577_TGAC_v2_gene28283, Tp57577_TGAC_v2_gene28934, Tp57577_TGAC_v2_gene35364, Tp57577_TGAC_v2_gene35386, Tp57577_TGAC_v2_gene37251, Tp57577_TGAC_v2_gene33173, Tp57577_TGAC_v2_gene9350, Tp57577_TGAC_v2_gene24943, Tp57577_TGAC_v2_gene29670, Tp57577_TGAC_v2_gene10148, Tp57577_TGAC_v2_gene35131, Tp57577_TGAC_v2_gene19071,
Tp57577_TGAC_v2_gene11134, Tp57577_TGAC_v2_gene25456, Tp57577_TGAC_v2_gene23568, Tp57577_TGAC_v2_gene647, Tp57577_TGAC_v2_gene32562, Tp57577_TGAC_v2_gene13029, Tp57577_TGAC_v2_gene32584, Tp57577_TGAC_v2_gene15174, Tp57577_TGAC_v2_gene3332, Tp57577_TGAC_v2_gene3304, Tp57577_TGAC_v2_gene12365, Tp57577_TGAC_v2_gene26229, Tp57577_TGAC_v2_gene2070, Tp57577_TGAC_v2_gene38265, Tp57577_TGAC_v2_gene1616, Tp57577_TGAC_v2_gene26387, Tp57577_TGAC_v2_gene2462, Tp57577_TGAC_v2_gene14676, Tp57577_TGAC_v2_gene5685, Tp57577_TGAC_v2_gene24388, Tp57577_TGAC_v2_gene11231, Tp57577_TGAC_v2_gene2846, Tp57577_TGAC_v2_gene19888, Tp57577_TGAC_v2_gene37752, Tp57577_TGAC_v2_gene3149,
Tp57577_TGAC_v2_gene27149, Tp57577_TGAC_v2_gene36699, Tp57577_TGAC_v2_gene36806, Tp57577_TGAC_v2_gene33944, Tp57577_TGAC_v2_gene12366, Tp57577_TGAC_v2_gene38144, Tp57577_TGAC_v2_gene11346, Tp57577_TGAC_v2_gene9309, Tp57577_TGAC_v2_gene24740, Tp57577_TGAC_v2_gene22514, Tp57577_TGAC_v2_gene7982, Tp57577_TGAC_v2_gene37541, Tp57577_TGAC_v2_gene31666, Tp57577_TGAC_v2_gene10135, Tp57577_TGAC_v2_gene3174, Tp57577_TGAC_v2_gene14622, Tp57577_TGAC_v2_gene27849, Tp57577_TGAC_v2_gene36744
